# Vreelandella venusta ABH-461

Carbohydrate-active enzymes of this genome, by CAZy family (locus or protein name [GenBank protein]).
Taxonomy ID: 44935
Lineage: cellular organisms; Bacteria; Pseudomonadati; Pseudomonadota; Gammaproteobacteria; Oceanospirillales; Halomonadaceae; Vreelandella
Glycoside Hydrolases (GH) in 18 proteins; GlycosylTransferases (GT) in 35 proteins; Carbohydrate Esterases (CE) in 4 proteins; Carbohydrate-Binding Modules (CBM) in 5 proteins

GH3 (1): LG286_07475 (NagZ) [XKF06834.1]
GH13 (3): LG286_06415 [XKF06630.1]; LG286_11390 [XKF04285.1]; LG286_06385 [XKF06624.1]
GH23 (3): LG286_10480 [XKF04116.1]; LG286_14185 (MltF) [XKF04809.1]; LG286_09480 [XKF03926.1]
GH23+CBM50 (1): LG286_08030 [XKF06934.1]
GH32 (1): LG286_06525 [XKF06651.1]
GH73 (1): LG286_00460 (FlgJ) [XKF05518.1]
GH103 (2): LG286_06990 (MltB) [XKF06742.1]; LG286_11870 [XKF04378.1]
GH166+CE21 (1): LG286_00120 [XKF05459.1]
GH186 (1): LG286_04315 [XKF06247.1]
GHnc (1): LG286_15795 [XKF05106.1]
GT2 (8): LG286_11695 (fragment) [XKF04345.1]; LG286_07175 (PgaC) [XKF06777.1]; LG286_11675 [XKF04341.1]; LG286_02425 [XKF05883.1]; LG286_04310 (MdoH) [XKF06246.1]; LG286_13485 [XKF04682.1]; LG286_11655 [XKF04337.1]; LG286_00055 [XKF05446.1]
GT4 (8): LG286_04780 [XKF06332.1]; LG286_01260 [XKF05670.1]; LG286_00065 [XKF05448.1]; LG286_00095 (PelF) [XKF05454.1]; LG286_04280 [XKF06242.1]; LG286_12630 [XKF04520.1]; LG286_12085 [XKF04418.1]; LG286_09095 [XKF07130.1]
GT4+GT2 (1): LG286_15020 [XKF04960.1]
GT4+GT4 (1): LG286_11680 [XKF04342.1]
GT9 (3): LG286_00060 [XKF05447.1]; LG286_00045 (WaaF) [XKF05444.1]; LG286_00075 [XKF05450.1]
GT19 (1): LG286_02305 (LpxB) [XKF05859.1]
GT28 (1): LG286_10175 (MurG) [XKF04060.1]
GT30 (1): LG286_00085 (WaaA) [XKF05452.1]
GT32 (1): LG286_11475 [XKF04301.1]
GT51 (2): LG286_03155 [XKF06023.1]; LG286_13220 (MtgA) [XKF04631.1]
GT81 (1): LG286_11450 [XKF04297.1]
GT84+GH189+GH94 (1): LG286_12850 [XKF04562.1]
GT119 (2): LG286_10180 (FtsW) [XKF07137.1]; LG286_06985 (RodA) [XKF06741.1]
GT121 (1): LG286_11570 [XKF04320.1]
GTnc+GT4 (1): LG286_11660 [XKF04338.1]
CE4 (1): LG286_13840 (PuuE) [XKF04750.1]
CE4+GH153 (1): LG286_07180 (PgaB) [XKF06778.1]
CE11 (1): LG286_10145 (LpxC) [XKF04055.1]
CBM50 (3): LG286_02775 [XKF05951.1]; LG286_10560 [XKF04132.1]; LG286_13370 [XKF04660.1]
CBM50+CBM50 (1): LG286_08870 [XKF03817.1]